Pathway: Folate biosynthesis - Poecilia latipinna (sailfin molly)
KEGG pathway plai00790
Organism: Poecilia latipinna (sailfin molly) (Eukaryotes > Animals > Fishes > other Teleostei)
Projected from a reference pathway through KEGG orthologs, so not all of it need apply to this organism.
Class: Metabolism > Metabolism of cofactors and vitamins

Tetrahydrobiopterin biosynthesis, GTP => BH4 (module M00842, complete in this genome):
Step 1: GTP => Formamidopyrimidine nucleoside triphosphate. GTP + H2O <=> Formamidopyrimidine nucleoside triphosphate (R00428, EC 3.5.4.16). Catalysed by GTP cyclohydrolase IA: gch1 (106939214), gch2 (106948654).
Step 2: Formamidopyrimidine nucleoside triphosphate => 2,5-Diaminopyrimidine nucleoside triphosphate. Formamidopyrimidine nucleoside triphosphate + H2O <=> 2,5-Diaminopyrimidine nucleoside triphosphate + Formate (R05046, EC 3.5.4.16). Catalysed by GTP cyclohydrolase IA: gch1, gch2.
Step 3: 2,5-Diaminopyrimidine nucleoside triphosphate <=> 2,5-Diamino-6-(5'-triphosphoryl-3',4'-trihydroxy-2'-oxopentyl)-amino-4-oxopyrimidine (R05048, EC 3.5.4.16). Catalysed by GTP cyclohydrolase IA: gch1, gch2.
Step 4: 2,5-Diamino-6-(5'-triphosphoryl-3',4'-trihydroxy-2'-oxopentyl)-amino-4-oxopyrimidine => 7,8-Dihydroneopterin 3'-triphosphate. 7,8-Dihydroneopterin 3'-triphosphate + H2O <=> 2,5-Diamino-6-(5'-triphosphoryl-3',4'-trihydroxy-2'-oxopentyl)-amino-4-oxopyrimidine (R04639, EC 3.5.4.16). Catalysed by GTP cyclohydrolase IA: gch1, gch2.
Step 5: 7,8-Dihydroneopterin 3'-triphosphate => 6-Pyruvoyltetrahydropterin. 7,8-Dihydroneopterin 3'-triphosphate <=> 6-Pyruvoyltetrahydropterin + Triphosphate (R04286, EC 4.2.3.12). Catalysed by 6-pyruvoyltetrahydropterin/6-carboxytetrahydropterin synthase: pts (106938552).
Step 6: 6-Pyruvoyltetrahydropterin => Tetrahydrobiopterin. Tetrahydrobiopterin + 2 NADP+ <=> 6-Pyruvoyltetrahydropterin + 2 NADPH + 2 H+ (R08208, EC 1.1.1.153). Catalysed by sepiapterin reductase: spra (106956748).

Molybdenum cofactor biosynthesis, GTP => molybdenum cofactor (module M00880, complete in this genome):
Step 1: GTP => (8S)-3',8-Cyclo-7,8-dihydroguanosine 5'-triphosphate. GTP + S-Adenosyl-L-methionine + Reduced acceptor <=> (8S)-3',8-Cyclo-7,8-dihydroguanosine 5'-triphosphate + 5'-Deoxyadenosine + L-Methionine + Acceptor (R09394, EC 4.1.99.22). Catalysed by GTP 3',8-cyclase / cyclic pyranopterin monophosphate synthase: mocs1 (106953963).
Step 2: (8S)-3',8-Cyclo-7,8-dihydroguanosine 5'-triphosphate => Precursor Z. (8S)-3',8-Cyclo-7,8-dihydroguanosine 5'-triphosphate + H2O <=> Precursor Z + Diphosphate (R11372, EC 4.6.1.17). Catalysed by GTP 3',8-cyclase / cyclic pyranopterin monophosphate synthase: mocs1.
Step 3: Precursor Z => Molybdopterin. Precursor Z + 2 Thiocarboxy-[sulfur-carrier protein] <=> Molybdopterin + 2 Sulfur-carrier protein (R09395, EC 2.8.1.12). Catalysed by molybdopterin synthase catalytic subunit: 106938064.
Step 4: Molybdopterin => Adenylated molybdopterin. ATP + Molybdopterin <=> Diphosphate + Adenylated molybdopterin (R09726, EC 2.7.7.75). Catalysed by gephyrin: 106935216, gphnb (106957932).
Step 5: Adenylated molybdopterin => Molybdoenzyme molybdenum cofactor. Adenylated molybdopterin + Molybdate <=> Molybdoenzyme molybdenum cofactor + AMP + H2O (R09735, EC 2.10.1.1). Catalysed by gephyrin: 106935216, gphnb.

Tetrahydrofolate biosynthesis, GTP => THF (module M00126, partly present):
Step 1: GTP => Formamidopyrimidine nucleoside triphosphate. Reaction R00428 (gch1, gch2), as in step 1 of module M00842.
Step 2: Formamidopyrimidine nucleoside triphosphate => 2,5-Diaminopyrimidine nucleoside triphosphate. Reaction R05046 (gch1, gch2), as in step 2 of module M00842.
Step 3: 2,5-Diaminopyrimidine nucleoside triphosphate => 2,5-Diamino-6-(5'-triphosphoryl-3',4'-trihydroxy-2'-oxopentyl)-amino-4-oxopyrimidine. Reaction R05048 (gch1, gch2), as in step 3 of module M00842.
Step 4: 2,5-Diamino-6-(5'-triphosphoryl-3',4'-trihydroxy-2'-oxopentyl)-amino-4-oxopyrimidine => 7,8-Dihydroneopterin 3'-triphosphate. Reaction R04639 (gch1, gch2), as in step 4 of module M00842.
Step 5: 7,8-Dihydroneopterin 3'-triphosphate => Dihydroneopterin phosphate. Reaction R04638. No gene is listed for this step.
Step 6: Dihydroneopterin phosphate => 7,8-Dihydroneopterin. Reaction R04621. No gene is listed for this step.
  Alternative to steps 5-6: 7,8-Dihydroneopterin 3'-triphosphate => 7,8-Dihydroneopterin. 7,8-Dihydroneopterin 3'-triphosphate + 3 H2O <=> 7,8-Dihydroneopterin + 3 Orthophosphate (R04620, EC 3.1.3.1). Catalysed by alkaline phosphatase: alpi.2 (106948497), alpi.1 (106948512), alpl (106959823), alp3 (106961229).
Step 7: 7,8-Dihydroneopterin => 6-(Hydroxymethyl)-7,8-dihydropterin. Reaction R03504. No gene is listed for this step.
Step 8: 6-(Hydroxymethyl)-7,8-dihydropterin => 6-Hydroxymethyl-7,8-dihydropterin diphosphate. Reaction R03503. No gene is listed for this step.
Step 9: From the product of step 7: 6-(Hydroxymethyl)-7,8-dihydropterin => Dihydropteroate. Reaction R03066. No gene is listed for this step.
Step 10: From the product of step 8: 6-Hydroxymethyl-7,8-dihydropterin diphosphate => Dihydropteroate. Reaction R03067. No gene is listed for this step.
Step 11: Dihydropteroate => Dihydrofolate. ATP + Dihydropteroate + L-Glutamate <=> ADP + Orthophosphate + Dihydrofolate (R02237, EC 6.3.2.17). Catalysed by folylpolyglutamate synthase: fpgs (106956736).
Step 12: Dihydrofolate <=> Tetrahydrofolate. Tetrahydrofolate + NAD+ <=> Dihydrofolate + NADH + H+ (R00936, EC 1.5.1.3). Catalysed by dihydrofolate reductase: dhfr (106943115), 106962160. Alternatively: Tetrahydrofolate + NADP+ <=> Dihydrofolate + NADPH + H+ (R00939, EC 1.5.1.3). Catalysed by dihydrofolate reductase: dhfr, 106962160.

Further reactions:
  7,8-Dihydroneopterin 3'-triphosphate => 6-Carboxy-5,6,7,8-tetrahydropterin. 7,8-Dihydroneopterin 3'-triphosphate + H2O <=> 6-Carboxy-5,6,7,8-tetrahydropterin + Acetaldehyde + Triphosphate (R09959, EC 4.1.2.50). Catalysed by 6-pyruvoyltetrahydropterin/6-carboxytetrahydropterin synthase: pts.
  Dihydrofolate <=> Folate. Dihydrofolate + NAD+ <=> Folate + NADH + H+ (R02235, EC 1.5.1.3). Catalysed by dihydrofolate reductase: dhfr, 106962160.
  Folate => Tetrahydrofolate. Tetrahydrofolate + 2 NAD+ <=> Folate + 2 NADH + 2 H+ (R00937, EC 1.5.1.3). Catalysed by dihydrofolate reductase: dhfr, 106962160.
  Tetrahydrofolate <=> THF-L-glutamate. ATP + Tetrahydrofolate + L-Glutamate <=> ADP + Orthophosphate + THF-L-glutamate (R00942, EC 6.3.2.17). Catalysed by folylpolyglutamate synthase: fpgs.
  Folate => Tetrahydrofolate. Tetrahydrofolate + 2 NADP+ <=> Folate + 2 NADPH + 2 H+ (R00940, EC 1.5.1.3). Catalysed by dihydrofolate reductase: dhfr, 106962160.
  Dihydrofolate <=> Folate. Dihydrofolate + NADP+ <=> Folate + NADPH + H+ (R02236, EC 1.5.1.3). Catalysed by dihydrofolate reductase: dhfr, 106962160.
  6-Pyruvoyltetrahydropterin => 6-Lactoyl-5,6,7,8-tetrahydropterin. 6-Lactoyl-5,6,7,8-tetrahydropterin + NADP+ <=> 6-Pyruvoyltetrahydropterin + NADPH + H+ (R04285, EC 1.1.1.184, 1.1.1.21). Catalysed by aldehyde reductase: 106955436; carbonyl reductase 1: 106938651, 106962559, 106962563.
  6-Lactoyl-5,6,7,8-tetrahydropterin => Tetrahydrobiopterin. Tetrahydrobiopterin + NADP+ <=> 6-Lactoyl-5,6,7,8-tetrahydropterin + NADPH + H+ (R01813, EC 1.1.1.153). Catalysed by sepiapterin reductase: spra.
  Tetrahydrobiopterin => 4a-Hydroxytetrahydrobiopterin. L-Phenylalanine + Tetrahydrobiopterin + Oxygen <=> L-Tyrosine + 4a-Hydroxytetrahydrobiopterin (R07211, EC 1.14.16.1). Catalysed by phenylalanine-4-hydroxylase: pah (106960765).
  4a-Hydroxytetrahydrobiopterin => Dihydrobiopterin. 4a-Hydroxytetrahydrobiopterin <=> Dihydrobiopterin + H2O (R04734, EC 4.2.1.96). Catalysed by 4a-hydroxytetrahydrobiopterin dehydratase: pcbd1 (106936323), 106941140.
  Dihydrobiopterin <=> Tetrahydrobiopterin. Dihydrobiopterin + NADH + H+ <=> Tetrahydrobiopterin + NAD+ (R01793, EC 1.5.1.34). Catalysed by dihydropteridine reductase: qdpra (106947876).
  Tetrahydrobiopterin => 4a-Hydroxytetrahydrobiopterin. L-Tyrosine + Tetrahydrobiopterin + Oxygen <=> 3,4-Dihydroxy-L-phenylalanine + 4a-Hydroxytetrahydrobiopterin (R07212, EC 1.14.16.2). Catalysed by tyrosine 3-monooxygenase: th (106959916), th2 (106960764).
  Tetrahydrobiopterin => 4a-Hydroxytetrahydrobiopterin. L-Tryptophan + Tetrahydrobiopterin + Oxygen <=> 5-Hydroxy-L-tryptophan + 4a-Hydroxytetrahydrobiopterin (R07213, EC 1.14.16.4). Catalysed by tryptophan 5-monooxygenase: 106942220, tph1a (106947747), 106959120.
  Dihydrobiopterin <=> Tetrahydrobiopterin. Dihydrobiopterin + NADPH + H+ <=> Tetrahydrobiopterin + NADP+ (R01794, EC 1.5.1.34). Catalysed by dihydropteridine reductase: qdpra.
  7,8-Dihydrobiopterin => Tetrahydrobiopterin. Tetrahydrobiopterin + NADP+ <=> 7,8-Dihydrobiopterin + NADPH + H+ (R11765, EC 1.5.1.3). Catalysed by dihydrofolate reductase: dhfr, 106962160.
  Sepiapterin => 7,8-Dihydrobiopterin. 7,8-Dihydrobiopterin + NADP+ <=> Sepiapterin + NADPH + H+ (R02975, EC 1.1.1.153, 1.1.1.184). Catalysed by sepiapterin reductase: spra; carbonyl reductase 1: 106938651, 106962559, 106962563.
  6-Pyruvoyltetrahydropterin => 6-(1'-Hydroxy-2'-oxopropyl)-tetrahydropterin. 6-(1'-Hydroxy-2'-oxopropyl)-tetrahydropterin + NADP+ <=> 6-Pyruvoyltetrahydropterin + NADPH + H+ (R11763, EC 1.1.1.153). Catalysed by sepiapterin reductase: spra.
  6-(1'-Hydroxy-2'-oxopropyl)-tetrahydropterin => Tetrahydrobiopterin. Tetrahydrobiopterin + NADP+ <=> 6-(1'-Hydroxy-2'-oxopropyl)-tetrahydropterin + NADPH + H+ (R11764, EC 1.1.1.21). Catalysed by aldehyde reductase: 106955436.
  Molybdoenzyme molybdenum cofactor => Thio-molybdenum cofactor. Molybdoenzyme molybdenum cofactor + L-Cysteine + Reduced acceptor + H+ <=> Thio-molybdenum cofactor + L-Alanine + H2O + Acceptor (R11583, EC 2.8.1.9). Catalysed by molybdenum cofactor sulfurtransferase: mocos (106939875).
  THF-polyglutamate <=> THF-polyglutamate. ATP + THF-polyglutamate(n) + L-Glutamate <=> ADP + Orthophosphate + THF-polyglutamate(n+1) (R04241, EC 6.3.2.17). Catalysed by folylpolyglutamate synthase: fpgs.
  THF-polyglutamate => Tetrahydrofolate. THF-polyglutamate + (n-1) H2O <=> Tetrahydrofolate + (n-1) L-Glutamate (R04242, EC 3.4.19.9). Catalysed by gamma-glutamyl hydrolase: ggh (106935993), gghl (106944947), 106957108.

Modules complete in this genome:
  Tetrahydrobiopterin biosynthesis, GTP => BH4 (M00842)
  Molybdenum cofactor biosynthesis, GTP => molybdenum cofactor (M00880)
